CTP biosynthesis via salvage pathway in Oppiella nova

Class: Pyrimidine metabolism. Proteins placed by automatic annotation (unreviewed entries).

Sub-pathway: CTP from cytidine
Step 1 of 3: uridine/cytidine kinase (EC 2.7.1.48). Genes: ONB1V03_LOCUS18900 (A0A7R9QYU9)
  uridine + ATP = UMP + ADP + H(+) [RHEA:16825]
  cytidine + ATP = CMP + ADP + H(+) [RHEA:24674]
Step 1 of 3: uridine/cytidine kinase (EC 2.7.1.48). Genes: ONB1V03_LOCUS2330 (A0A7R9QBU6)
  cytidine + ATP = CMP + ADP + H(+) [RHEA:24674]
  uridine + ATP = UMP + ADP + H(+) [RHEA:16825]
